One subsystem of Gut microbiome atlas model msp_0606, a genome-scale metabolic model of unclassified Ruminococcus (metagenomic species pangenome msp_0606): 56 reactions.
The model file names no subsystems; reactions are grouped by the subsystem or pathway that their identifiers have in BiGG, VMH, KEGG or MetaCyc, so a group may be only a fragment of its pathway.

1. ATP phosphohydrolase (protein-secreting), EC 3.6.1.3, 3.6.1.5, 3.6.1.8, 3.6.1.15, 3.6.3.1, 3.6.3.2, 3.6.3.3, 3.6.3.4, 3.6.3.5, 3.6.3.6, 3.6.3.7, 3.6.3.8, 3.6.3.9, 3.6.3.10, 3.6.3.11, 3.6.3.12, 3.6.3.14, 3.6.3.15, 3.6.3.16, 3.6.3.17, 3.6.3.18, 3.6.3.19, 3.6.3.20, 3.6.3.21, 3.6.3.22, 3.6.3.23, 3.6.3.24, 3.6.3.25, 3.6.3.26, 3.6.3.27, 3.6.3.28, 3.6.3.29, 3.6.3.30, 3.6.3.31, 3.6.3.32, 3.6.3.33, 3.6.3.34, 3.6.3.35, 3.6.3.36, 3.6.3.37, 3.6.3.38, 3.6.3.39, 3.6.3.40, 3.6.3.41, 3.6.3.42, 3.6.3.43, 3.6.3.44, 3.6.3.46, 3.6.3.47, 3.6.3.48, 3.6.3.49, 3.6.3.50, 3.6.3.51, 3.6.3.52, 3.6.3.53, 3.6.4.1, 3.6.4.2, 3.6.4.3, 3.6.4.4, 3.6.4.5, 3.6.4.6, 3.6.4.7, 3.6.4.8, 3.6.4.9, 3.6.4.10, 3.6.4.11, 3.6.1.-
   H2O + ATP => ADP + Phosphate + H+  (cytosol)

2. ATP pyrophosphate-lyase (cyclizing), EC 4.6.1.1
   ATP => PPi + cAMP  (cytosol)

3. Adenosine 3',5'-phosphate 5'-nucleotidohydrolase, EC 3.1.4.17
   H2O + cAMP => AMP  (cytosol)

4. ATP:AMP phosphotransferase, EC 2.7.4.3
   ATP + AMP <=> 2 ADP  (cytosol)

5. Urea amidohydrolase, EC 3.5.1.5
   H2O + 2 H+ + Urea => CO2 + 2 NH3  (cytosol)

6. Adenosine 5'-monophosphate phosphohydrolase, EC 3.1.3.5, 3.1.3.5
   H2O + AMP => Phosphate + H+ + Adenosine  (cytosol)

7. Adenosine:orthophosphate ribosyltransferase, EC 2.4.2.1
   Phosphate + H+ + Adenosine <=> Adenine + Ribose 1-phosphate  (cytosol)

8. AMP:pyrophosphate phosphoribosyltransferase, EC 2.4.2.7, 2.4.2.8
   PRPP + Adenine => PPi + AMP  (cytosol)

9. Deoxyadenosine:orthophosphate ribosyltransferase, EC 2.4.2.1, 2.4.2.4
   Phosphate + H+ + Deoxyadenosine <=> Adenine + deoxyribose-1-phosphate  (cytosol)

10. Deoxyguanosine:orthophosphate ribosyltransferase, EC 2.4.2.1, 2.4.2.4
   Phosphate + H+ + Deoxyguanosine <=> Guanine + deoxyribose-1-phosphate  (cytosol)

11. GMP:pyrophosphate phosphoribosyltransferase, EC 2.4.2.7, 2.4.2.8, 2.4.2.22
   PRPP + Guanine => PPi + GMP  (cytosol)

12. ATP:(d)GMP phosphotransferase, EC 2.7.4.8
   ATP + GMP <=> ADP + GDP  (cytosol)

13. Guanosine 5'-monophosphate phosphohydrolase, EC 3.1.3.5, 3.1.3.5
   H2O + GMP => Phosphate + H+ + Guanosine  (cytosol)

14. guanosine:orthophosphate ribosyltransferase, EC 2.4.2.1, 2.4.2.15
   Phosphate + H+ + Guanosine <=> Guanine + Ribose 1-phosphate  (cytosol)

15. inosine:orthophosphate ribosyltransferase, EC 2.4.2.1, 2.4.2.15
   Phosphate + H+ + Inosine <=> HYXN + Ribose 1-phosphate  (cytosol)

16. IMP:pyrophosphate phosphoribosyltransferase, EC 2.4.2.8
   PRPP + HYXN => PPi + IMP  (cytosol)

17. Inosine 5'-monophosphate phosphohydrolase, EC 3.1.3.5, 3.1.3.5
   H2O + IMP => Phosphate + H+ + Inosine  (cytosol)

18. IMP 1,2-hydrolase (decyclizing), EC 3.5.4.10
   H2O + IMP <=> FAICAR  (cytosol)

19. IMP:NAD+ oxidoreductase, EC 1.1.1.205
   H2O + NAD + IMP <=> NADH + H+ + XMP  (cytosol)

20. Xanthosine-5'-phosphate:ammonia ligase (AMP-forming), EC 6.3.4.1, 6.3.5.2
   ATP + NH3 + XMP <=> PPi + AMP + H+ + GMP  (cytosol)

21. Xanthosine-5'-phosphate:L-glutamine amido-ligase (AMP-forming), EC 6.3.5.2
   H2O + ATP + L-Glutamine + XMP => PPi + AMP + L-Glutamate + H+ + GMP  (cytosol)

22. Xanthosine 5'-phosphate phosphohydrolase, EC 3.1.3.5, 3.1.3.5
   H2O + XMP => Phosphate + H+ + Xanthosine  (cytosol)

23. Xanthosine:orthophosphate ribosyltransferase, EC 2.4.2.1
   Phosphate + H+ + Xanthosine <=> XAN + Ribose 1-phosphate  (cytosol)

24. XMP:pyrophosphate phosphoribosyltransferase, EC 2.4.2.22, 2.4.2.8
   PRPP + XAN => PPi + XMP  (cytosol)

25. IMP:L-aspartate ligase (GDP-forming), EC 6.3.4.4
   GTP + L-Aspartate + IMP <=> Phosphate + GDP + 2 H+ + Adenylosuccinate  (cytosol)

26. N6-(1,2-Dicarboxyethyl)AMP AMP-lyase, EC 4.3.2.2
   Adenylosuccinate <=> AMP + Fumarate  (cytosol)

27. 1-(5'-Phosphoribosyl)-5-amino-4-(N-succinocarboxamide)-imidazole, EC 4.3.2.2
   SAICAR <=> Fumarate + AICAR  (cytosol)

28. 10-Formyltetrahydrofolate:5'-phosphoribosyl-5-amino-4-, EC 2.1.2.3
   10-Formyltetrahydrofolate + AICAR => Tetrahydrofolate + FAICAR  (cytosol)

29. Deoxyinosine:orthophosphate ribosyltransferase, EC 2.4.2.1, 2.4.2.4
   Phosphate + H+ + Deoxyinosine <=> HYXN + deoxyribose-1-phosphate  (cytosol)

30. P1,P4-Bis(5'-adenosyl) tetraphosphate nucleotidohydrolase, EC 3.6.1.17
   H2O + AppppA => ATP + AMP  (cytosol)

31. Guanosine 5'-triphosphate pyrophosphohydrolase, EC 3.6.1.8, 3.6.1.19
   H2O + GTP => PPi + GMP  (cytosol)

32. ATP:GTP 3'-pyrophosphotransferase, EC 2.7.6.5
   ATP + GTP => AMP + Guanosine 5'-triphosphate,3'-diphosphate  (cytosol)

33. GTP:pyruvate O2-phosphotransferase, EC 2.7.1.40
   GDP + Phosphoenolpyruvate => Pyruvate + GTP  (cytosol)

34. GTP pyrophosphate-lyase (cyclizing), EC 4.6.1.1, 4.6.1.2
   GTP => PPi + cGMP  (cytosol)

35. Guanosine 3',5'-cyclic phosphate 5'-nucleotidohydrolase, EC 3.1.4.17, 3.1.4.35
   H2O + cGMP => GMP  (cytosol)

36. ATP:sulfate adenylyltransferase, EC 2.7.7.4
   ATP + Sulfate + H+ => PPi + APS  (cytosol)

37. ATP:adenylylsulfate 3'-phosphotransferase, EC 2.7.1.25
   ATP + APS => ADP + 3-phosphoadenylylsulfate  (cytosol)

38. Inosine 5'-triphosphate pyrophosphohydrolase, EC 3.6.1.8, 3.6.1.19
   H2O + ITP => PPi + IMP  (cytosol)

39. ADPribose ribophosphohydrolase, EC 3.6.1.13
   H2O + ADPribose => AMP + ribose-5-phosphate  (cytosol)

40. 5-Phosphoribosylamine:pyrophosphate phosphoribosyltransferase, EC 2.4.2.14
   H2O + L-Glutamine + PRPP => PPi + L-Glutamate + 5-Phosphoribosylamine  (cytosol)

41. 5-Phospho-D-ribosylamine:glycine ligase (ADP-forming), EC 6.3.4.13
   ATP + Glycine + 5-Phosphoribosylamine => ADP + Phosphate + H+ + GAR  (cytosol)

42. 10-Formyltetrahydrofolate:5'-phosphoribosylglycinamide, EC 2.1.2.2
   10-Formyltetrahydrofolate + GAR => H+ + Tetrahydrofolate + N-Formyl-GAR  (cytosol)

43. 5'-Phosphoribosylformylglycinamide:L-glutamine amido-ligase, EC 6.3.5.3
   H2O + ATP + L-Glutamine + N-Formyl-GAR => ADP + Phosphate + L-Glutamate + H+ + 5'-Phosphoribosylformylglycinamidine  (cytosol)

44. 2-(Formamido)-N1-(5-phosphoribosyl)acetamidine cyclo-ligase, EC 6.3.3.1
   ATP + 5'-Phosphoribosylformylglycinamidine <=> ADP + Phosphate + H+ + AIR  (cytosol)

45. P1,P4-Bis(5'-nucleosyl)-tetraphosphate nucleotidohydrolase, EC 3.6.1.17
   H2O + GppppG => GTP + GMP  (cytosol)

46. P1,P4-Bis(5'-nucleosyl)-tetraphosphate nucleotidohydrolase, EC 3.6.1.17
   H2O + XppppX => XMP + XTP  (cytosol)

47. XTP pyrophosphohydrolase, EC 3.6.1.19
   H2O + XTP => PPi + XMP  (cytosol)

48. 2'-Deoxyinosine-5'-triphosphate pyrophosphohydrolase, EC 3.6.1.19
   H2O + dITP => PPi + dIMP  (cytosol)

49. 1-(5-Phosphoribosyl)-5-amino-4-carboxyimidazole:L-aspartate ligase, EC 6.3.2.6
   ATP + L-Aspartate + 5'-Phosphoribosyl-4-carboxy-5-aminoimidazole => ADP + Phosphate + 2 H+ + SAICAR  (cytosol)

50. 5-carboxyamino-1-(5-phospho-D-ribosyl)imidazole carboxymutase, EC 5.4.99.18
   5'-Phosphoribosyl-4-carboxy-5-aminoimidazole => H+ + 5-phosphoribosyl-5-carboxyaminoimidazole  (cytosol)

51. Ribonucleotide reductase: GTP, EC 1.17.4.2
   GTP + trdrd => H2O + dGTP + trdox  (cytosol)

52. 2'-Deoxyguanosine 5'-triphosphate pyrophosphohydrolase, EC 3.6.1.19
   H2O + dGTP => PPi + dGMP  (cytosol)

53. 2'-Deoxyguanosine 5'-monophosphate phosphohydrolase, EC 3.1.3.5, 3.1.3.5
   H2O + dGMP => Phosphate + H+ + Deoxyguanosine  (cytosol)

54. dGTP triphosphohydrolase, EC 3.1.5.1
   H+ + Deoxyguanosine + Triphosphate => H2O + dGTP  (cytosol)

55. ATP:(d)GMP phosphotransferase, EC 2.7.4.12, 2.7.4.8
   ATP + dGMP <=> ADP + dGDP  (cytosol)

56. dATP:pyruvate O2-phosphotransferase, EC 2.7.1.40
   Phosphoenolpyruvate + dGDP => Pyruvate + dGTP  (cytosol)

Subsystem: Purine metabolism